Organism: Kosmotoga pacifica. Proteins placed by automatic annotation (unreviewed entries).

Member: glucose-6-phosphate isomerase (EC 5.3.1.9). Genes: pgi (IX53_02675, A0A0G2Z5L1)
  alpha-D-glucose 6-phosphate = beta-D-fructose 6-phosphate [RHEA:11816]
Member: triose-phosphate isomerase (EC 5.3.1.1). Genes: tpiA (IX53_02110, A0A0G2ZDT1)
  D-glyceraldehyde 3-phosphate = dihydroxyacetone phosphate [RHEA:18585]
Member: phosphoenolpyruvate carboxykinase (ATP) (EC 4.1.1.49). Genes: IX53_05410 (A0A0G2ZCR8)
  oxaloacetate + ATP = phosphoenolpyruvate + ADP + CO2 [RHEA:18617]

Pathway: gluconeogenesis (carbohydrate biosynthesis) in Kosmotoga pacifica.
